A KEGG organism pathway
Organism: Xenorhabdus griffiniae (Prokaryotes > Bacteria > Enterobacteria > Xenorhabdus)
Derived from the reference map by orthology, which does not show that the pathway is active here.
Only part of this genome's gene assignments is listed here.

Reactions:
* 7-Methyl-3-oxo-6-octenoyl-CoA => 5-Methylhex-4-enoyl-CoA. 7-Methyl-3-oxo-6-octenoyl-CoA + CoA <=> 5-Methylhex-4-enoyl-CoA + Acetyl-CoA (R08091, EC 2.3.1.16). Catalysed by acetyl-CoA acyltransferase: fadA (QL128_03605), fadI (QL128_06795).
* (2E)-5-Methylhexa-2,4-dienoyl-CoA => 3-Hydroxy-5-methylhex-4-enoyl-CoA. (2E)-5-Methylhexa-2,4-dienoyl-CoA + H2O <=> 3-Hydroxy-5-methylhex-4-enoyl-CoA (R08093, EC 4.2.1.17). Catalysed by enoyl-CoA hydratase: paaF (QL128_00585); 3-hydroxyacyl-CoA dehydrogenase / enoyl-CoA hydratase / 3-hydroxybutyryl-CoA epimerase: fadJ (QL128_06800); 3-hydroxyacyl-CoA dehydrogenase / enoyl-CoA hydratase / 3-hydroxybutyryl-CoA epimerase / enoyl-CoA isomerase: fadB (QL128_03610).
* 3-Hydroxy-5-methylhex-4-enoyl-CoA => 5-Methyl-3-oxo-4-hexenoyl-CoA. 3-Hydroxy-5-methylhex-4-enoyl-CoA + NAD+ <=> 5-Methyl-3-oxo-4-hexenoyl-CoA + NADH + H+ (R08094, EC 1.1.1.35). Catalysed by 3-hydroxyacyl-CoA dehydrogenase / enoyl-CoA hydratase / 3-hydroxybutyryl-CoA epimerase: fadJ; 3-hydroxyacyl-CoA dehydrogenase / enoyl-CoA hydratase / 3-hydroxybutyryl-CoA epimerase / enoyl-CoA isomerase: fadB.
* 5-Methyl-3-oxo-4-hexenoyl-CoA => 3-Methylcrotonyl-CoA. 5-Methyl-3-oxo-4-hexenoyl-CoA + CoA <=> 3-Methylcrotonyl-CoA + Acetyl-CoA (R08095, EC 2.3.1.16). Catalysed by acetyl-CoA acyltransferase: fadA, fadI.
* cis-2-Methyl-5-isopropylhexa-2,5-dienoyl-CoA => 3-Hydroxy-2,6-dimethyl-5-methylene-heptanoyl-CoA. cis-2-Methyl-5-isopropylhexa-2,5-dienoyl-CoA + H2O <=> 3-Hydroxy-2,6-dimethyl-5-methylene-heptanoyl-CoA (R06411, EC 4.2.1.17). Catalysed by enoyl-CoA hydratase: paaF; 3-hydroxyacyl-CoA dehydrogenase / enoyl-CoA hydratase / 3-hydroxybutyryl-CoA epimerase: fadJ; 3-hydroxyacyl-CoA dehydrogenase / enoyl-CoA hydratase / 3-hydroxybutyryl-CoA epimerase / enoyl-CoA isomerase: fadB.
* trans-2-Methyl-5-isopropylhexa-2,5-dienoyl-CoA => 3-Hydroxy-2,6-dimethyl-5-methylene-heptanoyl-CoA. trans-2-Methyl-5-isopropylhexa-2,5-dienoyl-CoA + H2O <=> 3-Hydroxy-2,6-dimethyl-5-methylene-heptanoyl-CoA (R06412, EC 4.2.1.17). Catalysed by enoyl-CoA hydratase: paaF; 3-hydroxyacyl-CoA dehydrogenase / enoyl-CoA hydratase / 3-hydroxybutyryl-CoA epimerase: fadJ; 3-hydroxyacyl-CoA dehydrogenase / enoyl-CoA hydratase / 3-hydroxybutyryl-CoA epimerase / enoyl-CoA isomerase: fadB.

Name of this pathway: Pinene, camphor and geraniol degradation - Xenorhabdus griffiniae
KEGG pathway xgr00907
Class: Metabolism > Metabolism of terpenoids and polyketides
